L-valine degradation in Mesorhizobium alhagi CCNWXJ12-2

Class: Amino-acid degradation. Proteins placed by automatic annotation (unreviewed entries).

Member: 3-hydroxyisobutyrate dehydrogenase (EC 1.1.1.31). Genes: MAXJ12_16286 (H0HSW6)
  3-hydroxy-2-methylpropanoate + NAD(+) = 2-methyl-3-oxopropanoate + NADH + H(+) [RHEA:17681]
